Organism: Microbulbifer thermotolerans. Proteins placed by automatic annotation (unreviewed entries).

Member: tRNA (guanine(46)-N(7))-methyltransferase (EC 2.1.1.33). Genes: trmB (A3224_15760, A0A143HQ57)
  guanosine(46) in tRNA + S-adenosyl-L-methionine = N(7)-methylguanosine(46) in tRNA + S-adenosyl-L-homocysteine [RHEA:42708]

Pathway: N(7)-methylguanine-tRNA biosynthesis (trna modification) in Microbulbifer thermotolerans.
